Organism: Noviherbaspirillum saxi. Proteins placed by automatic annotation (unreviewed entries).

Member: cysteine desulfurase (EC 2.8.1.7). Genes: iscS (D3871_28740, A0A3A3FM24), iscS (D3871_06870, A0A3A3FSM6)
  (sulfur carrier)-H + L-cysteine = (sulfur carrier)-SH + L-alanine [RHEA:43892]

Pathway: iron-sulfur cluster biosynthesis (cofactor biosynthesis) in Noviherbaspirillum saxi.
